Exchange and demand reactions in Blastococcus saxobsidens DD2
Subsystem of EMBL GEMs Blastococcus saxobsidens DD2, a genome-scale metabolic model of Blastococcus saxobsidens DD2. It holds 142 reactions.

Boundary reactions, extracellular space, both ways: D-Glucose; H2O; H+; Bicarbonate; L-Leucine; L-alanine-D-glutamate-meso-2,6-diaminoheptanedioate; L-Alanine; 4-Hydroxy-L-threonine; Chloride; 5-Methylthio-D-ribose; Dextrin; L-Arabinose; L Arabinitol; 4-Aminobutanoate; Acetoacetate; Acetaldehyde; N-Acetyl-D-glucosamine; Choline; Phosphate; R Acetoin; Acetyl-cystine-bimane; Ammonium; Acetamide; L-Glutamine; L-Threonine; L-Arginine; AMP; Cys-Gly; Maltose; N-Acetyl-D-glucosamine(anhydrous)N-Acetylmuramic acid; D Arabinose; Fe3+; L-Lysine; Ornithine; Arsenite; Arsenate; Potassium; L-Proline; Methanol; Bimane; R R 2 3 Butanediol; Butanol; Butyrate (n-C4:0); Benzoate; Calcium; Citrate; Magnesium; Mn2+; Co2+; Zinc; Succinate; Formate; Oxalate; CMP; CO2; L-Carnitine; Cytosine; Cu2+; O2; DAMP; Decanoate (n-C10:0); DCMP; Deoxycytidine; 2-Dehydro-3-deoxy-D-gluconate; DGMP; Deoxyguanosine; Dimethyl sulfide; Dimethyl sulfoxide; Deoxyribose; D-Serine; DTMP; Ethanolamine; Fe2+; Enterochelin; Ferulate; D-Galactose; D-Gluconate; D Gluconate; D-Glucarate; D-Glucuronate; Glycerol 3-phosphate; Glycine betaine; Glycogen; GMP; Guanine; Hydrogen sulfide; 3-hydroxycinnamic acid; Protoheme; Hexanesulfonate; 4-Hydroxyphenylacetate; Hypoxanthine; Hexanoate (n-C6:0); Taurine; Indole 3 acetaldehyde; L-Idonate; L-Isoleucine; IMP; Myo-Inositol; Lactose; L-Lactate; D-Malate; Maltoheptaose; D-Mannose 1-phosphate; L-Methionine; Molybdate; Methanesulfonate; Nicotinate; Nitrite; UMP; Nitrate; Nitric oxide; Undecaprenyl diphosphate galactose-rhamnose-mannose-abequose-acetyl; Octanoate (n-C8:0); Phenylacetaldehyde; Propionate (n-C3:0); Phenylpropanoate; L-Prolinylglycine; Putrescine; Pyridoxamine; Pyridoxine; Pyruvate; Sulfate; Urate; L-Valine; Spermidine; D-Ribose; Salmochelin-S4-Fe-III; Salmochelin-S4; D-Sorbitol; Sucrose; Trans 4 Hydroxycinnamate; L-tartrate; Trehalose; Tetradecenoate (n-C14:1); Uracil; Vanillate; Xanthosine 5'-phosphate; Xanthosine; D-Xylose.
Boundary reactions, cytosol, leaves the system: 4-Hydroxy-benzyl alcohol; Bis-molybdopterin guanine dinucleotide; Siroheme.